# Secondary metabolism > phenolics > flavonoid biosynthesis > polyketide/acetate pathway > 3-ketoacyl-CoA thiolase (KAT)

Organism: Gossypium hirsutum
Source: MapMan bin assignment (PLAZA 5.0)

Genes assigned to this bin (6):
Gohir.D07G161900 Gohir.A11G135901 Gohir.A07G155500 Gohir.D11G142300 Gohir.D10G144700 Gohir.A10G121400

Identifier: 9.2.2.1.3
Parent bin: Secondary metabolism > phenolics > flavonoid biosynthesis > polyketide/acetate pathway
